3-phosphoinositide degradation in Penicillium italicum
Subsystem of Pitalicum (Penicillium-GEMs), a genome-scale metabolic model of Penicillium italicum. It holds 4 reactions and 4 genes.
The model file names no subsystems; reactions are grouped by the subsystem or pathway that their identifiers have in BiGG, VMH, KEGG or MetaCyc, so a group may be only a fragment of its pathway.

- H2O + a 1-phosphatidyl-1D-myo-inositol 4,5-bisphosphate → a 1-phosphatidyl-1D-myo-inositol 4-phosphate + phosphate in the CCO-CYTOSOL. no name ENZRXNT9-772, encoded by KGO67703.1.
- a 1-phosphatidyl-1D-myo-inositol 4-phosphate + H2O → phosphate + an L-1-phosphatidyl-inositol in the CCO-CYTOSOL. no name ENZRXN-17113, encoded by KGO75706.1.
- H2O + a 1-phosphatidyl-1D-myo-inositol 3,4-bisphosphate → phosphate + a 1-phosphatidyl-1D-myo-inositol 4-phosphate in the CCO-CYTOSOL. no name ENZRXN-17058, encoded by KGO73869.1.
- a 1-phosphatidyl-1D-myo-inositol 3-phosphate + H2O → phosphate + an L-1-phosphatidyl-inositol in the CCO-CYTOSOL. no name ENZRXN-17105, encoded by KGO71800.1.